A KEGG organism pathway
Organism: Neisseria zalophi (Prokaryotes > Bacteria > Betaproteobacteria > Neisseria)
The steps and any description are KEGG's general ones. This genome's genes are matched to them by orthology.

Reaction sequence 1 (genes listed for only part of it):
1. Chorismate <=> 4-Hydroxybenzoate. 4-Hydroxybenzoate + Pyruvate <=> Chorismate (R01302, EC 4.1.3.40). Catalysed by chorismate lyase: D0T92_10005.
2. 4-Hydroxybenzoate + all-trans-Polyprenyl diphosphate => 4-Hydroxy-3-polyprenylbenzoate. all-trans-Polyprenyl diphosphate + 4-Hydroxybenzoate <=> 4-Hydroxy-3-polyprenylbenzoate + Diphosphate (R05000, EC 2.5.1.39). Catalysed by 4-hydroxybenzoate polyprenyltransferase: D0T92_10010.
3. 4-Hydroxy-3-polyprenylbenzoate => 2-Polyprenylphenol. 2-Polyprenylphenol + CO2 <=> 4-Hydroxy-3-polyprenylbenzoate (R04985, EC 4.1.1.98). Catalysed by 4-hydroxy-3-polyprenylbenzoate decarboxylase: D0T92_04225; flavin prenyltransferase: D0T92_06585.
4. 2-Polyprenylphenol => 2-Polyprenyl-6-hydroxyphenol. 2-Polyprenylphenol + NADPH + H+ + Oxygen <=> 2-Polyprenyl-6-hydroxyphenol + NADP+ + H2O (R08768, EC 1.14.13.240). Catalysed by 2-polyprenylphenol 6-hydroxylase: D0T92_07570.
5. 2-Polyprenyl-6-hydroxyphenol => 2-Polyprenyl-6-methoxyphenol. 2-Polyprenyl-6-hydroxyphenol + S-Adenosyl-L-methionine <=> 2-Polyprenyl-6-methoxyphenol + S-Adenosyl-L-homocysteine (R08769, EC 2.1.1.222). Catalysed by 2-polyprenyl-6-hydroxyphenyl methylase / 3-demethylubiquinone-9 3-methyltransferase: ubiG (D0T92_09805).
6. 2-Polyprenyl-6-methoxyphenol => 2-Methoxy-6-all-trans-polyprenyl-1,4-benzoquinol. Reaction R12658. No gene is listed for this step.
7. 2-Methoxy-6-all-trans-polyprenyl-1,4-benzoquinol => 5-Methoxy-2-methyl-3-(all-trans-polyprenyl)benzene-1,4-diol. S-Adenosyl-L-methionine + 2-Methoxy-6-all-trans-polyprenyl-1,4-benzoquinol <=> S-Adenosyl-L-homocysteine + 5-Methoxy-2-methyl-3-(all-trans-polyprenyl)benzene-1,4-diol (R09737, EC 2.1.1.201). Catalysed by demethylmenaquinone methyltransferase / 2-methoxy-6-polyprenyl-1,4-benzoquinol methylase: ubiE (D0T92_06940).
8. 5-Methoxy-2-methyl-3-(all-trans-polyprenyl)benzene-1,4-diol => 3-Demethylubiquinol. Reaction R12067. No gene is listed for this step.
9. 3-Demethylubiquinol => Ubiquinol. S-Adenosyl-L-methionine + 3-Demethylubiquinol <=> S-Adenosyl-L-homocysteine + Ubiquinol (R12657, EC 2.1.1.64). Catalysed by 2-polyprenyl-6-hydroxyphenyl methylase / 3-demethylubiquinone-9 3-methyltransferase: ubiG.

Further reactions:
* Demethylmenaquinol => Menaquinol. Demethylmenaquinol + S-Adenosyl-L-methionine <=> Menaquinol + S-Adenosyl-L-homocysteine (R09736, EC 2.1.1.163). Catalysed by demethylmenaquinone methyltransferase / 2-methoxy-6-polyprenyl-1,4-benzoquinol methylase: ubiE.
* Phylloquinone => Phylloquinol. Phylloquinone + NADH + H+ <=> Phylloquinol + NAD+ (R03816, EC 1.6.5.2). Catalysed by NAD(P)H dehydrogenase (quinone): D0T92_03190.
* Menaquinone => Menaquinol. Menaquinone + H+ + NADH <=> Menaquinol + NAD+ (R02964, EC 1.6.5.2). Catalysed by NAD(P)H dehydrogenase (quinone): D0T92_03190.
* 3-(4-Hydroxyphenyl)pyruvate => Homogentisate. 3-(4-Hydroxyphenyl)pyruvate + Oxygen <=> Homogentisate + CO2 (R02521, EC 1.13.11.27). Catalysed by 4-hydroxyphenylpyruvate dioxygenase: hppD (D0T92_08770).
* 2-Polyprenyl-6-methoxy-1,4-benzoquinone + S-Adenosyl-L-methionine <=> 2-Polyprenyl-3-methyl-6-methoxy-1,4-benzoquinone + S-Adenosyl-L-homocysteine (R08774). Catalysed by demethylmenaquinone methyltransferase / 2-methoxy-6-polyprenyl-1,4-benzoquinol methylase: ubiE.

Compounds on the reference map, across all species:
L-Tyrosine; 4-Hydroxybenzoate; p-Coumaroyl-CoA; Chorismate; Geranyl diphosphate; Geranylgeranyl diphosphate; Ubiquinol; Ubiquinone; trans-Cinnamate; Homogentisate; 4-Coumarate; Menaquinone; Isochorismate; 3-(4-Hydroxyphenyl)pyruvate; Phylloquinone; alpha-Tocopherol; gamma-Tocopherol; 2-Succinylbenzoate; 4-Hydroxybenzoyl-CoA; 2-Succinylbenzoyl-CoA; Phylloquinol; 1,4-Dihydroxy-2-naphthoate; (R)-3-(4-Hydroxyphenyl)lactate; 4-(beta-D-Glucosyloxy)benzoate; all-trans-Nonaprenyl diphosphate; Phytyl diphosphate; 2-Polyprenylphenol; (1R,6R)-6-Hydroxy-2-succinylcyclohexa-2,4-diene-1-carboxylate; Menaquinol; all-trans-Polyprenyl diphosphate; 4-Hydroxy-3-polyprenylbenzoate; Vitamin K1 epoxide; Spirodilactone; Geranylhydroquinone; 2-Phytyl-1,4-naphthoquinone; delta-Tocopherol; beta-Tocopherol; alpha-Tocotrienol; beta-Tocotrienol; gamma-Tocotrienol; delta-Tocotrienol; 1,4-Dihydroxy-2-naphthoyl-CoA; 2-Methyl-6-phytylquinol; 2,3-Dimethyl-5-phytylquinol; 2-Succinyl-5-enolpyruvyl-6-hydroxy-3-cyclohexene-1-carboxylate; Plastoquinol-9; Futalosine; Dehypoxanthine futalosine; Cyclic dehypoxanthine futalosine; 1,4-Dihydroxy-6-naphthoate; Shikonin; 2-Polyprenyl-6-hydroxyphenol; 2-Polyprenyl-6-methoxyphenol; 3,4-Dihydroxy-5-polyprenylbenzoate; 3-Methoxy-4-hydroxy-5-polyprenylbenzoate; 2-Polyprenyl-3-methyl-6-methoxy-1,4-benzoquinone; 2-Polyprenyl-3-methyl-5-hydroxy-6-methoxy-1,4-benzoquinone; 2-Methyl-6-solanyl-1,4-benzoquinol; Geranyl-hydroxybenzoate; 3''-Hydroxy-geranylhydroquinone; Deoxyshikonin; Dihydroechinofuran; Dihydroshikonofuran; Demethylmenaquinol; 2-Methoxy-6-all-trans-polyprenyl-1,4-benzoquinol; 5-Methoxy-2-methyl-3-(all-trans-polyprenyl)benzene-1,4-diol; 2,3-Epoxymenaquinone; 6-Geranylgeranyl-2-methylbenzene-1,4-diol; 6-Geranylgeranyl-2,3-dimethylbenzene-1,4-diol; 3-[(1-Carboxyvinyl)oxy]benzoate; 6-Amino-6-deoxyfutalosine; Demethylphylloquinol; 3-Demethylubiquinol; 2-Carboxy-1,4-naphthoquinone

The pathway described above: Ubiquinone and other terpenoid-quinone biosynthesis - Neisseria zalophi
KEGG pathway nzl00130
Class: Metabolism > Metabolism of cofactors and vitamins

Ubiquinone (UQ), also called coenzyme Q, and plastoquinone (PQ) are electron carriers in oxidative phosphorylation and photosynthesis, respectively. The quinoid nucleus of ubiquinone is derived from the shikimate pathway; 4-hydroxybenzoate is directly formed from chorismate in bacteria, while it can be formed from either chorismate or tyrosine in yeast. The following biosynthesis of terpenoid moiety involves reactions of prenylation, decarboxylation, and three hydroxylations alternating with three methylations. The order of these reactions are somewhat different between bacteria and yeast. Phylloquinone (vitamin K1), menaquinone (vitamin K2), and tocopherol (vitamin E) are fat-soluble vitamins. Phylloquinone is a compound present in all photosynthetic plants serving as a cofactor for photosystem I-mediated electron transport. Menaquinone is an obligatory component of the electron-transfer pathway in bacteria.

Related pathways:
* Oxidative phosphorylation; Phenylalanine, tyrosine and tryptophan biosynthesis; Terpenoid backbone biosynthesis
